Pathway: Pantothenate and CoA biosynthesis - Fusobacterium varium
KEGG pathway fva00770
Organism: Fusobacterium varium (Prokaryotes > Bacteria > Fusobacteriota > Fusobacterium)
Derived from the reference map by orthology, which does not show that the pathway is active here.
Class: Metabolism > Metabolism of cofactors and vitamins

Coenzyme A biosynthesis, pantothenate => CoA (module M00120, complete in this genome)
Step 1: Pantothenate => D-4'-Phosphopantothenate. ATP + Pantothenate <=> ADP + D-4'-Phosphopantothenate (R03018, EC 2.7.1.33). Catalysed by type III pantothenate kinase: coaX (FV113G1_06650).
Step 2: D-4'-Phosphopantothenate => (R)-4'-Phosphopantothenoyl-L-cysteine. CTP + D-4'-Phosphopantothenate + L-Cysteine <=> CMP + Diphosphate + (R)-4'-Phosphopantothenoyl-L-cysteine (R04231, EC 6.3.2.5). Catalysed by phosphopantothenoylcysteine decarboxylase / phosphopantothenate---cysteine ligase: FV113G1_18080.
Step 3: (R)-4'-Phosphopantothenoyl-L-cysteine => Pantetheine 4'-phosphate. (R)-4'-Phosphopantothenoyl-L-cysteine <=> Pantetheine 4'-phosphate + CO2 (R03269, EC 4.1.1.36). Catalysed by phosphopantothenoylcysteine decarboxylase / phosphopantothenate---cysteine ligase: FV113G1_18080.
Step 4: Pantetheine 4'-phosphate <=> Dephospho-CoA. ATP + Pantetheine 4'-phosphate <=> Diphosphate + Dephospho-CoA (R03035, EC 2.7.7.3). Catalysed by pantetheine-phosphate adenylyltransferase: coaD (FV113G1_30240).
Step 5: Dephospho-CoA => CoA. ATP + Dephospho-CoA <=> ADP + CoA (R00130, EC 2.7.1.24). Catalysed by dephospho-CoA kinase: coaE (FV113G1_04930).

Further reactions
- 2-Dehydropantoate <=> (R)-Pantoate. (R)-Pantoate + NADP+ <=> 2-Dehydropantoate + NADPH + H+ (R02472, EC 1.1.1.169). Catalysed by 2-dehydropantoate 2-reductase: FV113G1_17230.
- L-Valine <=> 3-Methyl-2-oxobutanoic acid. L-Valine + 2-Oxoglutarate <=> 3-Methyl-2-oxobutanoic acid + L-Glutamate (R01214, EC 2.6.1.42). Catalysed by branched-chain amino acid aminotransferase: FV113G1_03760.
- Pantetheine 4'-phosphate <=> Dephospho-CoA. Dephospho-CoA + H2O <=> Pantetheine 4'-phosphate + AMP (R03036, EC 3.6.1.9). Catalysed by nucleoside triphosphate diphosphatase: FV113G1_35420.
- CoA + Apo-[acyl-carrier protein] => Acyl-carrier protein + Adenosine 3',5'-bisphosphate. CoA + Apo-[acyl-carrier protein] <=> Adenosine 3',5'-bisphosphate + Acyl-carrier protein (R01625, EC 2.7.8.7). Catalysed by holo-[acyl-carrier protein] synthase: FV113G1_29670.
- (R)-2,3-Dihydroxy-3-methylbutanoate => 3-Methyl-2-oxobutanoic acid. (R)-2,3-Dihydroxy-3-methylbutanoate <=> 3-Methyl-2-oxobutanoic acid + H2O (R04441, EC 4.2.1.9). Catalysed by dihydroxy-acid dehydratase: ilvD (FV113G1_35170).
- 5,6-Dihydrouracil <=> Uracil. 5,6-Dihydrouracil + NAD+ <=> Uracil + NADH + H+ (R00977, EC 1.3.1.1). Catalysed by dihydropyrimidine dehydrogenase (NAD+) subunit PreA: FV113G1_27990.
- 5,6-Dihydrouracil => 3-Ureidopropionate. 5,6-Dihydrouracil + H2O <=> 3-Ureidopropionate (R02269, EC 3.5.2.2). Catalysed by dihydropyrimidinase: FV113G1_28060.
- Pantetheine => Pantetheine 4'-phosphate. ATP + Pantetheine <=> ADP + Pantetheine 4'-phosphate (R02971, EC 2.7.1.33). Catalysed by type III pantothenate kinase: coaX.
- N-((R)-Pantothenoyl)-L-cysteine => (R)-4'-Phosphopantothenoyl-L-cysteine. ATP + N-((R)-Pantothenoyl)-L-cysteine <=> ADP + (R)-4'-Phosphopantothenoyl-L-cysteine (R04391, EC 2.7.1.33). Catalysed by type III pantothenate kinase: coaX.

Modules complete in this genome
- Coenzyme A biosynthesis, pantothenate => CoA (M00120)
